MapMan bin: Lipid metabolism > glycerolipid metabolism > glycerolipid degradation
Species: Oryza sativa Japonica Group
Database: MapMan bin assignment (MapMan store resource 541)
Identifier: 5.2.10
Parent bin: Lipid metabolism > glycerolipid metabolism
Child terms with annotated genes: Lipid metabolism > glycerolipid metabolism > glycerolipid degradation > triacylglycerol lipase activities (20); Lipid metabolism > glycerolipid metabolism > glycerolipid degradation > phospholipase activities (60); Lipid metabolism > glycerolipid metabolism > glycerolipid degradation > glycerol metabolism (6)

Lipid metabolism > glycerolipid metabolism > glycerolipid degradation > triacylglycerol lipase activities (20):
- LOC4348060 (caffeoylshikimate esterase)
- LOC4337839 (triacylglycerol lipase OBL1)
- LOC107275667 (triacylglycerol lipase 2)
- LOC4346369 (triacylglycerol lipase 1)
- LOC4351922 (caffeoylshikimate esterase)
- LOC_Os01g21310
- LOC4341600 (triacylglycerol lipase 2)
- LOC4349527 (caffeoylshikimate esterase)
- LOC4351238 (caffeoylshikimate esterase)
- LOC4337262 (triacylglycerol lipase OBL1)
- LOC4327939 (caffeoylshikimate esterase)
- LOC4330842 (triacylglycerol lipase OBL1)
- LOC4350695 (uncharacterized LOC4350695)
- LOC4343627 (caffeoylshikimate esterase)
- LOC4340460 (triacylglycerol lipase OBL1)
- LOC4346120 (triacylglycerol lipase 2)
- LOC4327366 (caffeoylshikimate esterase)
- LOC4327023 (triacylglycerol lipase SDP1)
- LOC4338545 (caffeoylshikimate esterase)
- LOC4334536 (triacylglycerol lipase SDP1)

Lipid metabolism > glycerolipid metabolism > glycerolipid degradation > phospholipase activities (60):
- LOC4327647 (phospholipase D alpha 1-like)
- LOC4342389 (patatin-like protein 3)
- LOC4344646 (phospholipase A1-Ibeta2, chloroplastic)
- LOC9270993 (patatin-like protein 1)
- LOC4331254 (probable phospholipase A2 homolog 1)
- LOC4333030 (patatin-like protein 1)
- LOC_Os11g27980
- LOC4325111 (patatin-like protein 2)
- LOC4325407 (non-specific phospholipase C2)
- LOC4345831 (patatin-like protein 2)
- LOC4333539 (patatin-like protein 3)
- LOC4345832 (patatin-like protein 2)
- LOC4347745 (phospholipase D delta)
- LOC4339680 (phospholipase A1-II 7-like)
- LOC_Os07g22390
- LOC107276728 (phospholipase A1 EG1, chloroplastic/mitochondrial)
- LOC4350831 (non-specific phospholipase C4)
- LOC4332284 (patatin-like protein 6)
- LOC9270605 (phospholipase A1-II 4-like)
- LOC4342872 (phospholipase D delta)
- LOC4341469 (phospholipase D alpha 2-like)
- LOC4327831 (phospholipase A1-II 5-like)
- LOC9270956 (phospholipase A I)
- LOC4349161 (phospholipase D gamma 1)
- LOC4334732 (phospholipase D delta)
- LOC4352770 (patatin-like protein 3)
- LOC4334641 (non-specific phospholipase C1)
- LOC4347089 (phospholipase D alpha 1)
- LOC9271679 (phospholipase A1 PLIP1, chloroplastic)
- LOC4333862 (phospholipase A2 homolog 3-like)
- LOC4334333 (patatin-like protein 3)
- LOC4345833 (patatin-like protein 2)
- LOC4350323 (phospholipase A1 EG1, chloroplastic/mitochondrial)
- LOC107276812 (phospholipase A1 EG1, chloroplastic/mitochondrial)
- LOC4325367 (phospholipase A1-II 2)
- LOC_Os02g42170
- LOC4327707 (phospholipase A1 PLIP3, chloroplastic)
- LOC4345425 (patatin-like protein 2)
- LOC4341467 (phospholipase D alpha 2-like)
- LOC4337942 (phospholipase D alpha 1-like)
- LOC107276155 (probable phospholipase A2 homolog 2)
- LOC4326465 (non-specific phospholipase C6)
- LOC4347298 (patatin-like protein 2)
- LOC4334815 (non-specific phospholipase C4)
- LOC4330182 (phospholipase A1-Ibeta2, chloroplastic)
- LOC4344482 (phospholipase SGR2)
- LOC4341468 (phospholipase D alpha 2-like)
- LOC4333024 (phospholipase D alpha 1)
- LOC107277488 (phospholipase D zeta 1)
- LOC4349392 (phospholipase A1-Ibeta2, chloroplastic)
- LOC4350912 (patatin-like protein 1)
- LOC4325366 (phospholipase A1-II 1)
- LOC4339679 (phospholipase A1-II 6)
- LOC9272440 (phospholipase D zeta 1)
- LOC107277936 (phospholipase A(1) DAD1, chloroplastic)
- LOC4325371 (phospholipase A1-II 3-like)
- LOC107275620 (patatin-like protein 1)
- LOC4331421 (phospholipase D beta 1)
- LOC4338677 (phospholipase A1-Igamma1, chloroplastic)
- LOC4325037 (phospholipase A1 EG1, chloroplastic/mitochondrial)

Lipid metabolism > glycerolipid metabolism > glycerolipid degradation > glycerol metabolism (6):
- LOC4326512 (probable glycerol-3-phosphate dehydrogenase [NAD(+)] 1, cytosolic)
- LOC4327964 (probable glycerol-3-phosphate dehydrogenase [NAD(+)] 2, cytosolic)
- LOC4335210 (glycerol-3-phosphate dehydrogenase SDP6, mitochondrial)
- LOC4337206 (glycerol kinase)
- LOC4339200 (probable glycerol-3-phosphate dehydrogenase [NAD(+)] 3, cytosolic)
- LOC4345048 ((DL)-glycerol-3-phosphatase 1, mitochondrial)
